RNA degradation - Aegilops tauschii (wheat D)
KEGG pathway ats03018
Organism: Aegilops tauschii (wheat D) (Eukaryotes > Plants > Monocots > Grass family)
Genes are placed on KEGG's reference pathway by orthology. The organism may not use every step.
Class: Genetic Information Processing > Folding, sorting and degradation

The correct processing, quality control and turnover of cellular RNA molecules are critical to many aspects in the expression of genetic information. In eukaryotes, two major pathways of mRNA decay exist and both pathways are initiated by poly(A) shortening of the mRNA. In the 5' to 3' pathway, this is followed by decapping which then permits the 5' to 3' exonucleolytic degradation of transcripts. In the 3' to 5' pathway, the exosome, a large multisubunit complex, plays a key role. The exosome exists in archaeal cells, too. In bacteria, endoribonuclease E, a key enzyme involved in RNA decay and processing, organizes a protein complex called degradosome. RNase E or R interacts with the phosphate-dependent exoribonuclease polynucleotide phosphorylase, DEAD-box helicases, and additional factors in the RNA-degrading complex.

## Interactions and regulation (reference wiring, genes placed by orthology)
109745343 [PABPC] group (109745343 [PABPC], 109767164 [PABPC], 109763336 [PABPC], 109763344 [PABPC], 109763348 [PABPC], 109749200 [PABPC], 109770371 [PABPC], 109760936 [PABPC], 109733739 [PABPC], 109731831 [PABPC], 109782118 [PABPC]) activates 109738076 [CNOT7_8] group (109738076 [CNOT7_8], 109738864 [CNOT7_8], 109731874 [CNOT7_8], 109767712 [CNOT7_8], 109767713 [CNOT7_8], 109758889 [CNOT7_8], 109745294 [CNOT7_8], 109761615 [CNOT7_8], 109782361 [CNOT7_8], 109775409 [CNOT7_8], 109751346 [CNOT7_8], 109751349 [CNOT7_8], 109736281 [CNOT7_8], 109769059 [CNOT7_8], 109761614 [CNOT7_8]).

## Genes
109774601: exosome complex component CSL4 [K07573]
109757551: exosome complex component RRP4 homolog [K03679]
109761690: exosome complex component RRP4 homolog [K03679]
109782611: putative exosome complex component rrp40 [K03681]
109757901: exosome complex component RRP43 [K12586]
109778172: exosome complex component RRP41-like [K12587]
109755949: exosome complex component RRP42 [K12589]
109743354: exosome complex component RRP41 homolog [K11600]
109761713: exosome complex exonuclease RRP46 homolog [K12590]
109761812: exosome complex component RRP45A-like isoform X1 [K03678]
109763739: exosome complex component RRP45A-like isoform X1 [K03678]
109783815: exosome complex exonuclease RRP44 homolog A [K12585; EC 3.1.13.-]
109781956: protein RRP6-like 2 [K12591; EC 3.1.13.-]
109779078: protein RRP6-like 1 [K12591; EC 3.1.13.-]
109772727: nuclear nucleic acid-binding protein C1D [K12592]
109761084: uncharacterized protein LOC109761084 [K12593]
109785194: non-canonical poly(A) RNA polymerase PAPD5 [K03514; EC 2.7.7.19]
109737999: DExH-box ATP-dependent RNA helicase DExH9 [K12598; EC 5.6.2.6]
109733440: DExH-box ATP-dependent RNA helicase DExH10-like [K12598; EC 5.6.2.6]
109773536: DExH-box ATP-dependent RNA helicase DExH10-like [K12598; EC 5.6.2.6]
109767177: DExH-box ATP-dependent RNA helicase DExH11 [K12599; EC 5.6.2.6]
109754767: tetratricopeptide repeat protein SKI3 isoform X1 [K12600]
109785073: WD repeat-containing protein VIP3 [K12602]
109738227: carbon catabolite repressor protein 4 homolog 4-like isoform X1 [K12603; EC 3.1.13.4]
109754522: carbon catabolite repressor protein 4 homolog 1-like [K12603; EC 3.1.13.4]
109749698: CCR4-NOT transcription complex subunit 1-like [K12604]
109737062: CCR4-NOT transcription complex subunit 1-like [K12604]
109763927: probable NOT transcription complex subunit VIP2 isoform X1 [K12605]
109782336: probable NOT transcription complex subunit VIP2 isoform X1 [K12605]
109762062: probable NOT transcription complex subunit VIP2 isoform X1 [K12605]
109779485: CCR4-NOT transcription complex subunit 3 isoform X1 [K12580]
109760609: uncharacterized protein LOC109760609 [K10643; EC 2.3.2.27]
109749675: uncharacterized protein LOC109749675 [K10643; EC 2.3.2.27]
109738076: probable CCR4-associated factor 1 homolog 11 [K12581]
109738864: uncharacterized protein LOC109738864 [K12581]
109731874: probable CCR4-associated factor 1 homolog 7 [K12581]
109767712: probable CCR4-associated factor 1 homolog 11 [K12581]
109767713: probable CCR4-associated factor 1 homolog 11 [K12581]
109758889: probable CCR4-associated factor 1 homolog 7 [K12581]
109745294: probable CCR4-associated factor 1 homolog 11 [K12581]
109761615: probable CCR4-associated factor 1 homolog 9 [K12581]
109782361: probable CCR4-associated factor 1 homolog 11 [K12581]
109775409: uncharacterized protein LOC109775409 [K12581]
109751346: probable CCR4-associated factor 1 homolog 11 [K12581]
109751349: probable CCR4-associated factor 1 homolog 11 [K12581]
109736281: probable CCR4-associated factor 1 homolog 9 [K12581]
109769059: probable CCR4-associated factor 1 homolog 7 [K12581]
109761614: probable CCR4-associated factor 1 homolog 9 [K12581]
109776306: cell differentiation protein RCD1 homolog [K12606]
109782914: cell differentiation protein RCD1 homolog [K12606]
109780896: cell differentiation protein RCD1 homolog [K12606]
109751648: cell differentiation protein RCD1 homolog [K12606]
109732569: cell differentiation protein RCD1 homolog isoform X1 [K12606]
109749733: cell differentiation protein RCD1 homolog [K12606]
109737683: CCR4-NOT transcription complex subunit 10 [K12607]
109747892: ABC transporter I family member 20 [K12608]
109742870: ABC transporter I family member 19 [K12608]
109750189: DExH-box ATP-dependent RNA helicase DExH3-like isoform X1 [K14442; EC 5.6.2.6]
109755468: DExH-box ATP-dependent RNA helicase DExH3 [K14442; EC 5.6.2.6]
109759696: DExH-box ATP-dependent RNA helicase DExH1 isoform X1 [K14442; EC 5.6.2.6]
109772443: DExH-box ATP-dependent RNA helicase DExH6-like [K14442; EC 5.6.2.6]
109734218: poly(A)-specific ribonuclease PARN isoform X1 [K01148; EC 3.1.13.4]
109734931: poly(A)-specific ribonuclease PARN-like [K01148; EC 3.1.13.4]
109744586: uncharacterized CRM domain-containing protein At3g25440, chloroplastic isoform X1 [K01148; EC 3.1.13.4]
109745343: polyadenylate-binding protein 4-like [K13126]
109767164: polyadenylate-binding protein 8-like [K13126]
109763336: CUGBP Elav-like family member 4 [K13126]
109763344: uncharacterized protein LOC109763344 [K13126]
109763348: polyadenylate-binding protein 4-like [K13126]
109749200: polyadenylate-binding protein 5-like [K13126]
109770371: polyadenylate-binding protein 2-like [K13126]
109760936: polyadenylate-binding protein 5-like [K13126]
109733739: polyadenylate-binding protein 8-like [K13126]
109731831: 30S ribosomal protein 2, chloroplastic-like [K13126]
109782118: polyadenylate-binding protein 2-like [K13126]
109773114: mRNA-decapping enzyme-like protein isoform X1 [K12611; EC 3.-.-.-]
109771170: mRNA-decapping enzyme-like protein [K12611; EC 3.-.-.-]
109768329: mRNA-decapping enzyme-like protein [K12611; EC 3.-.-.-]
109737407: mRNA-decapping enzyme subunit 2 [K12613; EC 3.6.1.62]
109734615: DEAD-box ATP-dependent RNA helicase 12 [K12614; EC 5.6.2.7]
109753828: DEAD-box ATP-dependent RNA helicase 8 [K12614; EC 5.6.2.7]
109742160: DEAD-box ATP-dependent RNA helicase 6 isoform X1 [K12614; EC 5.6.2.7]
109743265: enhancer of mRNA-decapping protein 4-like [K12616]
109777367: uncharacterized protein LOC109777367 [K12617]
109753126: protein PAT1 homolog 1-like [K12617]
109773420: uncharacterized protein LOC109773420 [K12617]
109748677: 5'-3' exoribonuclease 3-like isoform X1 [K12619; EC 3.1.13.-]
109783358: sm-like protein LSM1B [K12620]
109762555: sm-like protein LSM2 [K12621]
109750384: sm-like protein LSM3A [K12622]
109753143: sm-like protein LSM3A [K12622]
109739341: probable U6 snRNA-associated Sm-like protein LSm4 [K12623]
109782122: sm-like protein LSM5 [K12624]
109731843: U6 snRNA-associated Sm-like protein LSm6 isoform X1 [K12625]
109734399: sm-like protein LSM7 [K12626]
109736943: uncharacterized protein LOC109736943 isoform X1 [K12626]
109748116: sm-like protein LSM7 [K12626]
109763635: uncharacterized protein LOC109763635 [K12626]
109784060: sm-like protein LSM8 [K12627]
109780572: enolase [K01689; EC 4.2.1.11]
109757391: cytosolic enolase 3 isoform X1 [K01689; EC 4.2.1.11]
109784017: enolase 1 isoform X1 [K01689; EC 4.2.1.11]
109749007: enolase-like isoform X1 [K01689; EC 4.2.1.11]
109753304: enolase 1, chloroplastic [K01689; EC 4.2.1.11]
109757898: probable polyribonucleotide nucleotidyltransferase 1, chloroplastic [K00962; EC 2.7.7.8]
109758230: polyribonucleotide nucleotidyltransferase 2, mitochondrial [K00962; EC 2.7.7.8]
109746409: uncharacterized protein LOC109746409 [K03654; EC 5.6.2.4]
109776938: ATP-dependent 6-phosphofructokinase 6-like [K00850; EC 2.7.1.11]
109731883: ATP-dependent 6-phosphofructokinase 5, chloroplastic-like isoform X1 [K00850; EC 2.7.1.11]
109782789: ATP-dependent 6-phosphofructokinase 5, chloroplastic-like [K00850; EC 2.7.1.11]
109734229: ATP-dependent 6-phosphofructokinase 2 [K00850; EC 2.7.1.11]
109782947: ATP-dependent 6-phosphofructokinase 6-like [K00850; EC 2.7.1.11]
109758516: ATP-dependent 6-phosphofructokinase 5, chloroplastic-like [K00850; EC 2.7.1.11]
109762542: ATP-dependent 6-phosphofructokinase 6-like isoform X1 [K00850; EC 2.7.1.11]
109753629: heat shock 70 kDa protein, mitochondrial-like [K04043]
109762937: heat shock 70 kDa protein, mitochondrial-like [K04043]
109769830: heat shock 70 kDa protein, mitochondrial-like [K04043]
109744488: heat shock 70 kDa protein, mitochondrial-like [K04043]
109740506: ruBisCO large subunit-binding protein subunit beta, chloroplastic-like [K04077; EC 5.6.1.7]
109754734: chaperonin CPN60-1, mitochondrial-like [K04077; EC 5.6.1.7]
109732488: ruBisCO large subunit-binding protein subunit beta, chloroplastic [K04077; EC 5.6.1.7]
109745878: ruBisCO large subunit-binding protein subunit beta, chloroplastic-like [K04077; EC 5.6.1.7]
109784578: ruBisCO large subunit-binding protein subunit beta, chloroplastic-like [K04077; EC 5.6.1.7]
109765736: chaperonin CPN60-like 2, mitochondrial [K04077; EC 5.6.1.7]
109750833: chaperonin CPN60-1, mitochondrial [K04077; EC 5.6.1.7]
